Organism: Mus musculus (translated from human by orthology)
Evidence: text mining, prediction, high-throughput screens or automatic expansion of pathway diagrams; not curated as such by hand

Text-mined or predicted regulation:
- Transcription factors without a cited paper, each regulates transcription of [this gene product]: Ctcf, Egr1, Ets1, Fos, Tfap2c [PAZAR, DoRothEA confidence D]; Hes1 [ReMap, DoRothEA confidence D]; Stat1 [ARACNe-GTEx, PAZAR, DoRothEA confidence D]

Target: AW551984
Identifier: D3Z518